Dimethylallyl diphosphate biosynthesis in Bacteroides salyersiae CL02T12C01

Class: Isoprenoid biosynthesis. Proteins placed by automatic annotation (unreviewed entries).

Sub-pathway: dimethylallyl diphosphate from (2E)-4-hydroxy-3-methylbutenyl diphosphate
Step 1 of 1: 4-hydroxy-3-methylbut-2-enyl diphosphate reductase (EC 1.17.7.4). Genes: ispH (HMPREF1071_04314, I9SJY1)
  dimethylallyl diphosphate + 2 oxidized [2Fe-2S]-[ferredoxin] + H2O = (2E)-4-hydroxy-3-methylbut-2-enyl diphosphate + 2 reduced [2Fe-2S]-[ferredoxin] + 2 H(+) [RHEA:24825]
  isopentenyl diphosphate + 2 oxidized [2Fe-2S]-[ferredoxin] + H2O = (2E)-4-hydroxy-3-methylbut-2-enyl diphosphate + 2 reduced [2Fe-2S]-[ferredoxin] + 2 H(+) [RHEA:24488]
